EMBL GEMs Litoreibacter albidus DSM 26922: Citric Acid Cycle
Organism: Litoreibacter albidus DSM 26922
9 reactions and 9 genes.
The model file names no subsystems; reactions are grouped by the subsystem or pathway that their identifiers have in BiGG, VMH, KEGG or MetaCyc, so a group may be only a fragment of its pathway.

1. Oxoglutarate dehydrogenase (dihydrolipoamide S-succinyltransferase) (AKGDb), EC 2.3.1.61
   Coenzyme A + S Succinyldihydrolipoamide → Succinyl-CoA + Dihydrolipoamide  (cytosol)
   Genes: WP_089947345.1

2. Succinyl-CoA synthetase (ADP-forming) (SUCOAS), EC 6.2.1.5
   ATP + Coenzyme A + Succinate ⇌ ADP + Phosphate + Succinyl-CoA  (cytosol)
   Genes: WP_089947338.1 and WP_089947339.1

3. Fumarase (FUM), EC 4.2.1.2
   Fumarate + H2O ⇌ L-Malate  (cytosol)
   Genes: WP_089945073.1

4. Malate dehydrogenase (MDH), EC 1.1.1.37
   L-Malate + Nicotinamide adenine dinucleotide ⇌ H+ + Nicotinamide adenine dinucleotide - reduced + Oxaloacetate  (cytosol)
   Genes: WP_089947335.1

5. Citrate synthase (CS), EC 2.3.3.3
   Acetyl-CoA + H2O + Oxaloacetate → Citrate + Coenzyme A + H+  (cytosol)
   Genes: WP_089945420.1

6. Aconitase (ACONT), EC 4.2.1.3
   Citrate ⇌ Isocitrate  (cytosol)
   Genes: WP_089947027.1

7. Aconitase (half-reaction B, Isocitrate hydro-lyase) (ACONTb), EC 4.2.1.3
   Cis-Aconitate + H2O ⇌ Isocitrate  (cytosol)
   Genes: WP_089947027.1

8. Isocitrate dehydrogenase (NADP) (ICDHyr), EC 1.1.1.42
   Isocitrate + Nicotinamide adenine dinucleotide phosphate ⇌ 2-Oxoglutarate + CO2 + Nicotinamide adenine dinucleotide phosphate - reduced  (cytosol)
   Genes: WP_089944787.1 or WP_089945551.1

9. Aconitase (half-reaction A, Citrate hydro-lyase) (ACONTa), EC 4.2.1.3
   Citrate ⇌ Cis-Aconitate + H2O  (cytosol)
   Genes: WP_089947027.1